Guanine degradation in Enterovibrio nigricans DSM 22720

Class: Purine metabolism. Proteins placed by automatic annotation (unreviewed entries).

Sub-pathway: xanthine from guanine
Step 1 of 1: guanine deaminase (EC 3.5.4.3). Genes: SAMN02745132_01765 (A0A1T4UHW6), SAMN02745132_02912 (A0A1T4V0V2)
  guanine + H2O + H(+) = xanthine + NH4(+) [RHEA:14665]
